Organism: Leptospira interrogans serovar Lai str. 56601. Proteins placed by automatic annotation (unreviewed entries).

Sub-pathway: protoheme from protoporphyrin-IX
Step 1 of 1: protoporphyrin ferrochelatase (EC 4.98.1.1). Genes: hemH (LB_024, Q8EY33)
  heme b + 2 H(+) = protoporphyrin IX + Fe(2+) [RHEA:22584]

Not placed at a step:
Member: coproporphyrinogen III oxidase (coproporphyrin-forming) (EC 1.3.3.15). Genes: LB_020 (Q8EY37)
  coproporphyrinogen III + 3 O2 = coproporphyrin III + 3 H2O2 [RHEA:43436]

Pathway: protoheme biosynthesis (porphyrin-containing compound metabolism) in Leptospira interrogans serovar Lai str. 56601.
